# Base excision repair - Pseudomonas salmasensis
KEGG pathway psam03410
Organism: Pseudomonas salmasensis (Prokaryotes > Bacteria > other Gammaproteobacteria > Pseudomonas)
Derived from the reference map by orthology, which does not show that the pathway is active here.
Only part of this genome's gene assignments is listed here.
Class: Genetic Information Processing > Replication and repair

Base excision repair (BER) is the predominant DNA damage repair pathway for the processing of small base lesions, derived from oxidation and alkylation damages. BER is normally defined as DNA repair initiated by lesion-specific DNA glycosylases and completed by either of the two sub-pathways: short-patch BER where only one nucleotide is replaced and long-patch BER where 2-13 nucleotides are replaced. Each sub-pathway of BER relies on the formation of protein complexes that assemble at the site of the DNA lesion and facilitate repair in a coordinated fashion. This process of complex formation appears to provide an increase in specificity and efficiency to the BER pathway, thereby facilitating the maintenance of genome integrity by preventing the accumulation of highly toxic repair intermediates.

## Genes
  xthA (HU731_004690): exodeoxyribonuclease III [K01142; EC 3.1.11.2]
  crc (HU731_015230): catabolite repression control protein Crc [K01142; EC 3.1.11.2]
  HU731_001035: DNA-3-methyladenine glycosylase I [K01246; EC 3.2.2.20]
  tag (HU731_016135): DNA-3-methyladenine glycosylase I [K01246; EC 3.2.2.20]
  HU731_009530: DNA-3-methyladenine glycosylase [K01247; EC 3.2.2.21]
  ligA (HU731_008000): NAD-dependent DNA ligase LigA [K01972; EC 6.5.1.2]
  ligB (HU731_013660): NAD-dependent DNA ligase LigB [K01972; EC 6.5.1.2]
  polA (HU731_016465): DNA polymerase I [K02335; EC 2.7.7.7]
  mutY (HU731_017690): A/G-specific adenine glycosylase [K03575; EC 3.2.2.31]
  ung (HU731_023100): uracil-DNA glycosylase [K03648; EC 3.2.2.27]
  HU731_012205: DNA-3-methyladenine glycosylase [K03652; EC 3.2.2.21]
  recJ (HU731_010215): single-stranded-DNA-specific exonuclease [K07462; EC 3.1.-.-]
  mutM (HU731_014090): bifunctional DNA-formamidopyrimidine glycosylase/DNA-(apurinic or apyrimidinic site) lyase [K10563; EC 3.2.2.23, 4.2.99.18]
  nth (HU731_021830): endonuclease III [K10773; EC 3.2.2.-, 4.2.99.18]
